# Aminoacyl-tRNA biosynthesis - Marinicellulosiphila megalodicopiae
KEGG pathway mmeg00970
Organism: Marinicellulosiphila megalodicopiae (Prokaryotes > Bacteria > other Gammaproteobacteria > Marinicellulosiphila)
The steps and any description are KEGG's general ones. This genome's genes are matched to them by orthology.
Only part of this genome's gene assignments is listed here.
Class: Genetic Information Processing > Translation

[Reactions]
- L-Alanine => L-Alanyl-tRNA. ATP + L-Alanine + tRNA(Ala) <=> AMP + Diphosphate + L-Alanyl-tRNA (R03038, EC 6.1.1.7). Catalysed by alanyl-tRNA synthetase: TYM08_P3334.
- L-Arginine => L-Arginyl-tRNA(Arg). ATP + L-Arginine + tRNA(Arg) <=> AMP + Diphosphate + L-Arginyl-tRNA(Arg) (R03646, EC 6.1.1.19). Catalysed by arginyl-tRNA synthetase: TYM08_P3155.
- L-Histidine => L-Histidyl-tRNA(His). ATP + L-Histidine + tRNA(His) <=> AMP + Diphosphate + L-Histidyl-tRNA(His) (R03655, EC 6.1.1.21). Catalysed by histidyl-tRNA synthetase: TYM08_P1726.

[Other genes on the map]
- TYM08_T39: tRNA-Arg [K14219]
- TYM08_T12: tRNA Cys [K14222]
- TYM08_T17: tRNA-Glu [K14224]
- TYM08_T35: tRNA-Glu [K14224]
- TYM08_T20: tRNA His [K14226]
- TYM08_T14: tRNA-Phe [K14231]
- TYM08_T15: tRNA-Phe [K14231]
- TYM08_T48: tRNA Trp [K14235]
- TYM08_T08: tRNA Tyr [K14236]
